Protein translocation > mitochondrion > outer mitochondrion membrane TOM translocation system > component OM64
Glycine max, MapMan bin assignment (PLAZA 5.0)

Identifier: 23.2.1.7
Parent bin: Protein translocation > mitochondrion > outer mitochondrion membrane TOM translocation system

Genes assigned to this bin (3):
- LOC100787123 (outer envelope protein 64, mitochondrial)
- LOC100801177 (outer envelope protein 64, mitochondrial)
- LOC100819548 (outer envelope protein 64, mitochondrial)
